Pinene, camphor and geraniol degradation - Rothia kristinae
KEGG pathway rkr00907
Organism: Rothia kristinae (Prokaryotes > Bacteria > Actinomycetota > Rothia)
Derived from the reference map by orthology, which does not show that the pathway is active here.
Class: Metabolism > Metabolism of terpenoids and polyketides

[Reactions]
  (2E)-5-Methylhexa-2,4-dienoyl-CoA => 3-Hydroxy-5-methylhex-4-enoyl-CoA. (2E)-5-Methylhexa-2,4-dienoyl-CoA + H2O <=> 3-Hydroxy-5-methylhex-4-enoyl-CoA (R08093, EC 4.2.1.17). Catalysed by enoyl-CoA hydratase: I6G21_05120.
  cis-2-Methyl-5-isopropylhexa-2,5-dienoyl-CoA => 3-Hydroxy-2,6-dimethyl-5-methylene-heptanoyl-CoA. cis-2-Methyl-5-isopropylhexa-2,5-dienoyl-CoA + H2O <=> 3-Hydroxy-2,6-dimethyl-5-methylene-heptanoyl-CoA (R06411, EC 4.2.1.17). Catalysed by enoyl-CoA hydratase: I6G21_05120.
  trans-2-Methyl-5-isopropylhexa-2,5-dienoyl-CoA => 3-Hydroxy-2,6-dimethyl-5-methylene-heptanoyl-CoA. trans-2-Methyl-5-isopropylhexa-2,5-dienoyl-CoA + H2O <=> 3-Hydroxy-2,6-dimethyl-5-methylene-heptanoyl-CoA (R06412, EC 4.2.1.17). Catalysed by enoyl-CoA hydratase: I6G21_05120.
